One subsystem of EMBL GEMs Bartonella apis BBC0122, a genome-scale metabolic model of Bartonella apis BBC0122: 4 reactions and 5 genes.
The model file names no subsystems; reactions are grouped by the subsystem or pathway that their identifiers have in BiGG, VMH, KEGG or MetaCyc, so a group may be only a fragment of its pathway.

1. Glutaminase, EC 6.3.5.5
   L-Glutamine + H2O => L-Glutamate + Ammonium  (periplasm)
   Genes: WP_077994371.1

2. Glutamine synthetase, EC 6.3.1.2
   ATP + L-Glutamate + Ammonium => ADP + L-Glutamine + H+ + Phosphate  (cytosol)
   Genes: WP_077992471.1 or WP_077993828.1

3. Glutaminase, EC 6.3.5.5
   L-Glutamine + H2O => L-Glutamate + Ammonium  (cytosol)
   Genes: WP_077994371.1

4. Glutamate synthase (NADPH), EC 1.4.1.13
   2-Oxoglutarate + L-Glutamine + H+ + NADPH => 2 L-Glutamate + NADP+  (cytosol)
   Genes: WP_077991978.1 and WP_077991979.1

Subsystem: Glutamate metabolism